Reactions with no subsystem in Oceanimonas sp. (strain GK1) (part 6 of 6)
Subsystem of Path2Models BMID000000141994, a genome-scale metabolic model of Oceanimonas sp. (strain GK1). It holds 809 reactions and 533 genes.

- a cleaved type IV prepillin + a peptide <-> a type IV prepillin in the intracellular. MNXR61801_i (EC 3.4.23.43), encoded by MetaCyc_GI6E_3184_MONOMER.
- oligopeptide <-> a peptide in the intracellular. MNXR61783_i (EC 3.4.21.83, 3.4.24.16, 3.4.24.70), encoded by MetaCyc_GI6E_604_MONOMER or MetaCyc_GI6E_296_MONOMER or MetaCyc_GI6E_2729_MONOMER or MetaCyc_GI6E_2990_MONOMER.
- L-proline + a peptide <-> a L-prolyl peptide + H2O in the intracellular. MNXR61747_i (EC 3.4.11.5), encoded by MetaCyc_GI6E_559_MONOMER.
- H2O + protein polypeptide chain <-> a peptide + dipeptide in the intracellular. MNXR61754_i (EC 3.4.14.11), encoded by MetaCyc_GI6E_398_MONOMER.
- H2O + protein polypeptide chain <-> a peptide in the intracellular. MNXR61807_i (EC 3.4.24.-, 3.4.24.55, 3.4.24.76, 3.4.24.77), encoded by MetaCyc_GI6E_2729_MONOMER or MetaCyc_GI6E_2990_MONOMER.
- H2O + a peptide with a leader sequence <-> a leader sequence + a peptide in the intracellular. MNXR61786_i (EC 3.4.21.89), encoded by MetaCyc_GI6E_967_MONOMER.
- Ubiquinone-8 + sn-glycerol 3-phosphate(2-) <-> ubiquinol-8 + glycerone phosphate in the intracellular. MNXR55516_i (EC 1.1.5.3, 1.1.99.5), encoded by MetaCyc_GI6E_2015_MONOMER.
- sn-glycerol 1-phosphate(2-) + a diacylglycerol prolipoprotein <-> a prolipoprotein + sn-glycerol 3-phosphate(2-) in the intracellular. MNXR63856_i, encoded by MetaCyc_GI6E_989_MONOMER.
- hexadecanedioyl-CoA: C37H60N7O19P3S + sn-glycerol 3-phosphate(2-) <-> CoA + 1-C16:0-DCA-2-LPA: C19H35O9P in the intracellular. RXN-13805, encoded by MetaCyc_GI6E_3246_MONOMER.
- [protein]-disulfide + H2O + a primary alcohol <-> alkyl hydroperoxide + 2 peptidyl-cysteine in the intracellular. MNXR61450_i (EC 1.11.1.15), encoded by MetaCyc_GI6E_1357_MONOMER or MetaCyc_GI6E_1738_MONOMER.
- a DNA containing 6-O-methylguanine + peptidyl-cysteine <-> DNA (without 6-O-methylguanine) + a protein-S-methyl-L-cysteine in the intracellular. MNXR61487_i (EC 2.1.1.63), encoded by MetaCyc_GI6E_2306_MONOMER.
- H(+) + ascorbate + L-dehydroascorbate <-> 2 Ascorbate radical in the intracellular. MNXR57496_i (EC 1.11.1.11), no gene assigned.
- 2 H2O + 2 Ascorbate radical <-> 2 H(+) + 2 ascorbate + hydrogen peroxide in the intracellular. MNXR56782_i (EC 1.11.1.11), no gene assigned.
- H(+) + 2 ascorbate + hydrogen peroxide <-> ascorbate + 2 H2O + L-dehydroascorbate in the intracellular. MNXR22154_i (EC 1.11.1.11), no gene assigned.
- H(+) + H2O + L-dehydroascorbate <-> dehydroascorbate (bicyclic form) in the intracellular. MNXR22392_i, no gene assigned.
- H(+) + 2,3-diketogulonate <-> dehydroascorbate (bicyclic form) in the intracellular. MNXR22391_i, no gene assigned.
- 3 H(+) + L-threonate + oxalate(2-) <-> hydrogen peroxide + dehydroascorbate (bicyclic form) in the intracellular. MNXR22393_i, no gene assigned.
- 3 H(+) + cyclic-2,3-O-oxalyl-L-threonate <-> dehydroascorbate (bicyclic form) in the intracellular. MNXR22397_i, no gene assigned.
- CoA + 3α,7α-dihydroxy-24-oxo-5β-cholestanoyl CoA <-> chenodeoxycholoyl-CoA + propanoyl-CoA in the intracellular. MNXR63834_i (EC 2.3.1.176), encoded by MetaCyc_GI6E_380_MONOMER or MetaCyc_GI6E_2413_MONOMER.
- CoA + 3alpha,7alpha,12alpha-trihydroxy-24-oxo-5beta-cholestan-26-oyl-CoA(4-) <-> choloyl-CoA + propanoyl-CoA in the intracellular. MNXR61505_i (EC 2.3.1.176), encoded by MetaCyc_GI6E_380_MONOMER or MetaCyc_GI6E_2413_MONOMER.
- 2 a biotinylated [BCCP monomer] <-> a biotinylated [BCCP dimer] in the intracellular. MNXR22800_i, no gene assigned.
- O-phosphonato-L-homoserine(2-) + L-cysteine zwitterion <-> L-cystathionine dizwitterion + phosphate in the intracellular. MNXR20243_i (EC 2.5.1.-), encoded by MetaCyc_GI6E_213_MONOMER.
- (5-hydroxyindol-3-yl)acetaldehyde + L-cysteine zwitterion <-> 5-hydroxyindole thiazolidine carboxylate + H2O in the intracellular. MNXR21031_i, no gene assigned.
- nitrite + ferricytochrome <-> nitrate + ferrocytochrome in the intracellular. MNXR62049_i (EC 1.9.6.1), encoded by MetaCyc_GI6E_1850_MONOMER or MetaCyc_GI6E_2295_MONOMER.
- pyruvate + hydroxylamine <-> H2O + pyruvate oxime in the intracellular. MNXR22557_i, no gene assigned.
- (6R)-5,10-methylenetetrahydrofolate + H2O <-> formaldehyde + (6S)-5,6,7,8-tetrahydrofolate in the intracellular. R09093, no gene assigned. KEGG R09093.
- (6S)-5,6,7,8-tetrahydrofolate + N-formylmethionyl-tRNA(fMet) <-> 10-formyltetrahydrofolate(2-) + L-methionyl-tRNA(fMet) in the intracellular. MNXR62026_i (EC 2.1.2.9), encoded by MetaCyc_GI6E_13_MONOMER.
- purine ribonucleoside + arsenate(2-) <-> ribose-1-arsenate + purine nucleobase in the intracellular. MNXR37677_i (EC 2.4.2.1), encoded by MetaCyc_GI6E_1058_MONOMER.
- a purine 2'-deoxyribonucleoside: + phosphate <-> purine nucleobase + 2-deoxy-alpha-D-ribose 1-phosphate(2-) in the intracellular. RXN-14029, encoded by MetaCyc_GI6E_1058_MONOMER.
- purine ribonucleoside + phosphate <-> alpha-D-ribose 1-phosphate(2-) + purine nucleobase in the intracellular. MNXR37237_i (EC 2.4.2.1), encoded by MetaCyc_GI6E_1058_MONOMER.
- uracil + an AP(apurinic or apyrimidinic) site created by glycosylic bond cleavage <-> a DNA with uracil in the intracellular. MNXR24137_i (EC 3.2.2.27), encoded by MetaCyc_GI6E_1070_MONOMER or MetaCyc_GI6E_2643_MONOMER.
- 5'-deoxy-5'-fluoroadenosine + phosphate <-> 5-fluoro-5-deoxy-D-ribose-1-phosphate + adenine in the intracellular. MNXR21687_i (EC 2.4.2.1), encoded by MetaCyc_GI6E_1058_MONOMER.
- 5'-chloro-5'-deoxyadenosine + phosphate <-> 5-chloro-5-deoxyribose 1-phosphate + adenine in the intracellular. MNXR21667_i (EC 2.4.2.1), encoded by MetaCyc_GI6E_1058_MONOMER.
- H2O + 2 an oxidized pseudoazurin + dinitrogen oxide <-> 2 H(+) + a reduced pseudoazurin + 2 nitric oxide in the intracellular. MNXR22275_i (EC 1.7.9.-), encoded by MetaCyc_GI6E_91_MONOMER.
- H2O + 3-β-hydroxyandrost-5-en-17-one 3-sulfate <-> 3 H(+) + dehydroepiandrosterone + sulfate in the intracellular. MNXR38070_i (EC 3.1.6.2), encoded by MetaCyc_GI6E_3240_MONOMER.
- H(+) + phenol + sulfate <-> aryl sulfate + H2O in the intracellular. aryl-sulfate sulfohydrolase (EC 3.1.6.1), encoded by MetaCyc_GI6E_3240_MONOMER. KEGG R01243.
- a cis-3-enoyl-CoA <-> a trans-2-enoyl-CoA in the intracellular. MNXR20332_i (EC 5.3.3.8), encoded by MetaCyc_GI6E_379_MONOMER.
- isocitrate(3-) <-> citrate in the intracellular. citrate hydroxymutase (EC 4.2.1.3), encoded by GU3_07390 or GU3_09930 or GU3_15320. KEGG R01324.
- (2S)-2-isopropylmalate(2-) <-> (2R,3S)-3-isopropylmalate(2-) in the intracellular. 3-isopropylmalate dehydratase (EC 4.2.1.33), encoded by GU3_16050 or GU3_16055 or MetaCyc_GI6E_3316_MONOMER or MetaCyc_GI6E_3317_MONOMER. KEGG R10170.
- a 23S rRNA pseudouridine955/2504/2580 <-> a 23S rRNA uridine955/2504/2580 in the intracellular. MNXR21745_i (EC 5.4.99.24), encoded by MetaCyc_GI6E_1021_MONOMER or MetaCyc_GI6E_1407_MONOMER or MetaCyc_GI6E_2040_MONOMER or MetaCyc_GI6E_2700_MONOMER.
- a 23S rRNA pseudouridine2604 <-> a uridine2604 in 23S rRNA in the intracellular. MNXR9198_i (EC 5.4.99.21), encoded by MetaCyc_GI6E_1021_MONOMER or MetaCyc_GI6E_1407_MONOMER or MetaCyc_GI6E_2700_MONOMER.
- a 23S rRNA pseudouridine1911/1915/1917 <-> a 23S rRNA uridine1911/1915/1917 in the intracellular. MNXR21744_i (EC 5.4.99.23), encoded by MetaCyc_GI6E_1021_MONOMER or MetaCyc_GI6E_1407_MONOMER or MetaCyc_GI6E_2700_MONOMER.
- H2O + peptidoglycan D-alanyl-DAP crosslink <-> peptidoglycan tetrapeptide, glycan chain 1 + peptidoglycan tetrapeptide, glycan chain 2 in the intracellular. MNXR49853_i (EC 3.4.-.-), encoded by MetaCyc_GI6E_1399_MONOMER.
- cleaved repressor LexA <-> repressor LexA in the intracellular. MNXR19906_i (EC 3.4.21.88), encoded by MetaCyc_GI6E_683_MONOMER.
- H(+) + D-glycero-beta-D-manno-heptose 1,7-bisphosphate + ADP <-> D-glycero-D-manno-heptose 7-phosphate + ATP in the intracellular. MNXR58824_i (EC 2.7.1.167), encoded by MetaCyc_GI6E_3231_MONOMER.
- sedoheptulose 7-phosphate(2-) <-> D-glycero-D-manno-heptose 7-phosphate in the intracellular. D-glycero-beta-D-manno-heptose-7-phosphate aldose-ketose-isomerase (EC 5.3.1.28), encoded by MetaCyc_GI6E_896_MONOMER or MetaCyc_GI6E_1333_MONOMER. KEGG R09768.
- peptidylproline (ω = 180) <-> peptidylproline (ω = 0) in the intracellular. MNXR49336_i (EC 5.2.1.8), encoded by MetaCyc_GI6E_587_MONOMER or MetaCyc_GI6E_999_MONOMER or MetaCyc_GI6E_1095_MONOMER or MetaCyc_GI6E_1100_MONOMER or MetaCyc_GI6E_1149_MONOMER or MetaCyc_GI6E_1248_MONOMER or MetaCyc_GI6E_1601_MONOMER or MetaCyc_GI6E_1777_MONOMER or MetaCyc_GI6E_2377_MONOMER or MetaCyc_GI6E_2550_MONOMER or MetaCyc_GI6E_3223_MONOMER.
- an insertion sequence element IS30 <-> an insertion sequence IS30 with integrated transposon in the intracellular. MNXR24206_i (EC 2.7.7.-), encoded by MetaCyc_GI6E_672_MONOMER or MetaCyc_GI6E_774_MONOMER or MetaCyc_GI6E_883_MONOMER or MetaCyc_GI6E_1096_MONOMER or MetaCyc_GI6E_1115_MONOMER or MetaCyc_GI6E_1152_MONOMER or MetaCyc_GI6E_1244_MONOMER or MetaCyc_GI6E_1721_MONOMER or MetaCyc_GI6E_1966_MONOMER or MetaCyc_GI6E_2394_MONOMER or MetaCyc_GI6E_2411_MONOMER or MetaCyc_GI6E_2466_MONOMER or MetaCyc_GI6E_2495_MONOMER or MetaCyc_GI6E_2631_MONOMER or MetaCyc_GI6E_2832_MONOMER or MetaCyc_GI6E_3222_MONOMER.
- an epoxyqueuosine34 in tRNA <-> queuosine at position 34 of a tRNA in the intracellular. MNXR49556_i, encoded by MetaCyc_GI6E_1129_MONOMER.
- a cis-Δ3-decenoyl-[acp] <-> a trans-Δ2-decenoyl-[acp] in the intracellular. MNXR20037_i (EC 5.3.3.14), no gene assigned.
- H2O + a trans-Δ2-decenoyl-[acp] <-> an (R)-3-hydroxydecanoyl-[acp] in the intracellular. MNXR20342_i (EC 4.2.1.59), no gene assigned.
- H2O + 3-trans,5-cis-tetradecadienoyl-CoA <-> H(+) + CoA + 3-trans,5-cis-tetradecadienoate in the intracellular. MNXR63918_i (EC 3.1.2.-), encoded by MetaCyc_GI6E_1172_MONOMER or MetaCyc_GI6E_2644_MONOMER.
- an AP(apurinic or apyrimidinic) site created by glycosylic bond cleavage <-> a damaged DNA (purine or pyrimidine) in the intracellular. MNXR24139_i (EC 3.2.2.23), encoded by MetaCyc_GI6E_655_MONOMER.
- ATP + protein polypeptide chain <-> a phosphoprotein + ADP in the intracellular. ATP:protein phosphotransferase (EC 2.7.1.13, 2.7.11.1, 2.7.11.10, 2.7.11.11, 2.7.11.12, 2.7.11.13, 2.7.11.17, 2.7.11.21, 2.7.11.22, 2.7.11.24, 2.7.11.25, 2.7.11.30, 2.7.11.8, 2.7.11.9, 2.7.12.1, 2.7.12.2), encoded by MetaCyc_GI6E_484_MONOMER or MetaCyc_GI6E_1362_MONOMER. KEGG R00162.
- AMP + RNase II substrate with no poly-A tail <-> RNase II poly-A substrate mRNA in the intracellular. MNXR24324_i (EC 3.1.13.1), encoded by MetaCyc_GI6E_345_MONOMER or MetaCyc_GI6E_857_MONOMER or MetaCyc_GI6E_2262_MONOMER.
- GlcNAc-1,6-anhMurNAc-L-Ala-γ-D-Glu-DAP-D-Ala + H2O <-> N-acetyl-β-D-glucosamine(anhydrous)-N-acetylmuramate + L-alanyl-gamma-D-glutamyl-meso-diaminopimelate-D-alanine in the intracellular. MNXR24228_i (EC 3.5.1.28), encoded by MetaCyc_GI6E_1132_MONOMER or MetaCyc_GI6E_3178_MONOMER.
- H2O + 1,6-anhydro-N-acetyl-beta-muramate + ATP <-> H(+) + N-acetyl-beta-muramate 6-phosphate + ADP in the intracellular. ATP:1,6-anhydro-N-acetylmuramate 6-phosphotransferase (EC 2.7.1.170), encoded by MetaCyc_GI6E_632_MONOMER. KEGG R09640.
- H2O + adenosylcobalamin 5'-phosphate <-> adenosylcobalamin + phosphate in the intracellular. MNXR9339_i (EC 3.1.3.73), encoded by MetaCyc_GI6E_1885_MONOMER.
- H(+) + CoA + 3-hydroxy-2-isobutyrate <-> 3-hydroxy-2-methylpropanoyl-CoA(4-) + H2O in the intracellular. 3-Hydroxy-2-methylpropanoyl-CoA hydrolase (EC 3.1.2.4), encoded by MetaCyc_GI6E_3143_MONOMER. KEGG R03352.
- H2O + methylacrylyl-CoA <-> 3-hydroxy-2-methylpropanoyl-CoA(4-) in the intracellular. MNXR62029_i (EC 4.2.1.17), encoded by MetaCyc_GI6E_3143_MONOMER or MetaCyc_GI6E_3144_MONOMER or MetaCyc_GI6E_3150_MONOMER or MetaCyc_GI6E_3284_MONOMER.
- ATP + cob(I)yrinate a,c-diamide <-> adenosylcob(III)yrinate a,c-diamide + triphosphate(4-) in the intracellular. MNXR62102_i (EC 2.5.1.17), encoded by MetaCyc_GI6E_1904_MONOMER.
- H(+) + alpha-D-galactose 1-phosphate(2-) + ADP <-> ATP + alpha-D-galactose in the intracellular. MNXR20373_i (EC 2.7.1.6), no gene assigned.
- beta-D-galactose <-> alpha-D-galactose in the intracellular. MNXR8754_i (EC 5.1.3.3, 5.1.3.-), encoded by MetaCyc_GI6E_3054_MONOMER.
- 3-trans,5-cis-tetradecadienoyl-CoA <-> 2-trans,5-cis-tetradecadienoyl-CoA in the intracellular. MNXR63919_i, no gene assigned.
- H2O + 2-trans,5-cis-tetradecadienoyl-CoA <-> 3-hydroxy-5-cis-tetradecenoyl-CoA in the intracellular. MNXR24269_i, encoded by MetaCyc_GI6E_3143_MONOMER or MetaCyc_GI6E_3144_MONOMER or MetaCyc_GI6E_3150_MONOMER or MetaCyc_GI6E_3284_MONOMER.
- H2O + Asn-tRNA(Asn) <-> 2 H(+) + L-asparagine zwitterion + tRNA(Asn) in the intracellular. MNXR62606_i (EC 3.1.1.29), encoded by MetaCyc_GI6E_1313_MONOMER.
- H2O + N-substituted aminoacyl-tRNA <-> an N-substituted amino acid + polynucleotide in the intracellular. MNXR61873_i (EC 3.1.1.29), encoded by MetaCyc_GI6E_1313_MONOMER.
- polynucleotide <-> tRNA containing 5,6-dihydrouridine in the intracellular. MNXR63853_i, encoded by MetaCyc_GI6E_1193_MONOMER or MetaCyc_GI6E_3101_MONOMER.
- Leu-tRNA(Leu) + protein polypeptide chain <-> L-leucyl-protein + polynucleotide in the intracellular. L-Leucyl-tRNA:protein leucyltransferase (EC 2.3.2.6), encoded by MetaCyc_GI6E_1482_MONOMER. KEGG R03813.
- H2O + N-(6-aminohexanoyl)-6-aminohexanoic acid zwitterion <-> 2 6-aminohexanoic acid zwitterion in the intracellular. N-(6-aminohexanoyl)-6-aminohexanoate amidohydrolase (EC 3.5.1.46), encoded by MetaCyc_GI6E_2626_MONOMER. KEGG R00059.
- a 3'-terminal unsaturated sugar + a 5'-phosphopolynucleotide <-> a DNA containing abasic site in the intracellular. MNXR20028_i (EC 4.2.99.18), encoded by MetaCyc_GI6E_2206_MONOMER.
- beta-D-ribopyranose <-> beta-D-ribose in the intracellular. D-ribose pyranase (EC 5.-.-.-, 5.4.99.-, 5.5.1.n1), encoded by MetaCyc_GI6E_1580_MONOMER. KEGG R08247.
- H(+) + dTDP + alpha-D-FucNAc4-(1->4)-beta-D-ManNAcA-(1->4)-D-GlcNAc-undecaprenyl diphosphate <-> beta-D-ManNAcA-(1->4)-alpha-D-GlcNAc-1-diphospho-ditrans,octacis-undecaprenol + dTDP-4-acetamido-4,6-dideoxy-D-galactose in the intracellular. MNXR61951_i (EC 2.4.1.-), no gene assigned.
- DNA combined with exogenous DNA to form a recombinational junction <-> resolution of recombinational junction formation of two intact strands in the intracellular. MNXR19655_i (EC 3.1.22.4), encoded by MetaCyc_GI6E_2602_MONOMER.
- (6R)-5,10-methenyltetrahydrofolate + ADP + phosphate <-> (6S)-5-formyltetrahydrofolate(2-) + ATP in the intracellular. MNXR2316_i (EC 6.3.3.2), encoded by MetaCyc_GI6E_1553_MONOMER.
- H2O + 4-coumaroyl-CoA <-> 3-(4-hydroxyphenyl)-3-hydroxy-propionyl-CoA in the intracellular. MNXR21330_i (EC 4.2.1.17), encoded by MetaCyc_GI6E_3143_MONOMER or MetaCyc_GI6E_3144_MONOMER or MetaCyc_GI6E_3150_MONOMER or MetaCyc_GI6E_3284_MONOMER.
- cyclobutadipyrimidine <-> DNA-Adjacent-Pyrimidines in the intracellular. MNXR61929_i (EC 4.1.99.3), encoded by MetaCyc_GI6E_275_MONOMER or MetaCyc_GI6E_2567_MONOMER.
- CMP + H2O <-> cytidine + phosphate in the intracellular. RXN-14026, encoded by MetaCyc_GI6E_2558_MONOMER.
- H2O + 2-oxo-3-(5-oxofuran-2-ylidene)propanoate <-> H(+) + 3-maleylpyruvate in the intracellular. 2-oxo-3-(5-oxofuran-2-ylidene)propanoate lactonase (EC 3.1.1.91), no gene assigned. KEGG R10135.
- H(+) + H2O + N-methylmyosmine <-> H(+) + pseudooxynicotine in the intracellular. MNXR62778_i, no gene assigned.
- H2O + 5-chloro-4-hydroxy-2-oxopentanoate <-> 5-chloro-5-deoxy-D-ribonate in the intracellular. MNXR21669_i (EC 4.2.1.-), encoded by MetaCyc_GI6E_391_MONOMER or MetaCyc_GI6E_491_MONOMER.
- H(+) + N-acetyl-D-glucosamine 6-phosphate + ADP <-> N-acetyl-beta-D-glucosamine + ATP in the intracellular. MNXR20567_i (EC 2.7.1.59), encoded by MetaCyc_GI6E_2551_MONOMER.
- a tRNA pseudouridine38-40 <-> a tRNA uridine38-40 in the intracellular. MNXR48354_i (EC 5.4.99.12), encoded by MetaCyc_GI6E_1156_MONOMER or MetaCyc_GI6E_1528_MONOMER or MetaCyc_GI6E_2457_MONOMER or MetaCyc_GI6E_3130_MONOMER.
- H2O + polyphosphates <-> an oligophosphate in the intracellular. MNXR20329_i (EC 3.6.1.10), encoded by MetaCyc_GI6E_3129_MONOMER.
- a DNA segment <-> a DNA segment in reverse orientation in the intracellular. MNXR24194_i (EC 5.99.1.-), encoded by MetaCyc_GI6E_3122_MONOMER.
- ADP + single-stranded DNA + phosphate <-> a supercoiled duplex DNA + ATP in the intracellular. MNXR63871_i, encoded by MetaCyc_GI6E_510_MONOMER or MetaCyc_GI6E_563_MONOMER or MetaCyc_GI6E_2399_MONOMER or MetaCyc_GI6E_3110_MONOMER.
- 3-methyladenine + a DNA containing a purinic site <-> a DNA with alkylated adenine + H2O in the intracellular. MNXR24216_i (EC 3.2.2.20), encoded by MetaCyc_GI6E_384_MONOMER.
- H2O + a protein-L-tyrosine phosphate <-> a [protein]-L-tyrosine + phosphate in the intracellular. MNXR20666_i (EC 3.1.3.48), encoded by MetaCyc_GI6E_468_MONOMER or MetaCyc_GI6E_2038_MONOMER.
- beta-D-glucose 1-phosphate(2-) <-> alpha-D-glucose 1-phosphate(2-) in the intracellular. MNXR37313_i, no gene assigned.
- S-methyl-5-thio-D-ribulose 1-phosphate(2-) <-> 1-methylthio-xylulose 5-phosphate: C6H11O7PS in the intracellular. RXN-14006, no gene assigned.
- H2O + adenosine 3',5'-bisphosphate <-> AMP + phosphate in the intracellular. Adenosine 3',5'-bisphosphate 3'-phosphohydrolase (EC 3.1.3.7), encoded by MetaCyc_GI6E_215_MONOMER or MetaCyc_GI6E_3035_MONOMER or MetaCyc_GI6E_3068_MONOMER. KEGG R00188.
- beta-lactam + H2O <-> a substituted β-amino acid in the intracellular. beta-Lactamhydrolase (EC 3.5.2.6), encoded by MetaCyc_GI6E_2021_MONOMER. KEGG R03743.
- (Z)-but-2-ene-1,2,3-tricarboxylate <-> trans-2-methylaconitate in the intracellular. MNXR23552_i, no gene assigned.
- H(+) + serine zwitterion + phosphate <-> H(+) + O-phosphonatooxyserine(2-) + H2O in the intracellular. MNXR56429_i (EC 3.1.3.3), encoded by MetaCyc_GI6E_1060_MONOMER.
- H(+) + an aminated amine donor + vanillin <-> vanillylamine + a deaminated amine donor in the intracellular. MNXR63637_i (EC 2.6.1.-), encoded by MetaCyc_GI6E_39_MONOMER or MetaCyc_GI6E_2489_MONOMER.
- H2O + phosphatidylglycerophosphate (1-octadecenoyl(9Z), 2-palmitoyl) <-> phosphate + 1-18:1-2-16:0-phosphatidylglycerol in the intracellular. MNXR62919_i (EC 3.1.3.27), encoded by MetaCyc_GI6E_1224_MONOMER or MetaCyc_GI6E_2460_MONOMER.
- a 16S rRNA pseudouridine516 <-> a 16S rRNA uridine516 in the intracellular. MNXR9196_i (EC 5.4.99.19), encoded by MetaCyc_GI6E_234_MONOMER.
- H(+) + H2O + guanidine + (S)-1-pyrroline-5-carboxylate <-> H(+) + N(omega)-hydroxyarginine in the intracellular. MNXR9565_i (EC 1.14.11.34), no gene assigned.
- H2O + nigerose <-> 2 alpha-D-glucose in the intracellular. MNXR14470_i (EC 3.2.1.-, 3.2.1.20, 3.2.1.3), encoded by MetaCyc_GI6E_1901_MONOMER.
- H(+) + GMP(3-) + adenosylcobalamin 5'-phosphate <-> adenosylcobinamide-GDP + alpha-ribazole 5'-phosphate(2-) in the intracellular. MNXR11325_i (EC 2.7.8.26), encoded by MetaCyc_GI6E_1886_MONOMER.
- H(+) + 3-isopropenyl-6-oxoheptanoate <-> 7-hydroxy-4-isopropenyl-7-methyloxepan-2-one in the intracellular. MNXR24096_i (EC 1.14.13.105), no gene assigned.
- (S)-4,5-dihydroxypentane-2,3-dione <-> (2S,4S)-2-methyl-2,4-dihydroxydihydrofuran-3-one in the intracellular. MNXR20792_i, no gene assigned.
- H2O + (2S,4S)-2-methyl-2,4-dihydroxydihydrofuran-3-one <-> (2S,4S)-2-methyl-2,3,3,4-tetrahydroxytetrahydrofuran in the intracellular. MNXR20794_i, no gene assigned.
- (S)-4,5-dihydroxypentane-2,3-dione <-> (2R,4S)-2-methyl-2,4-dihydroxydihydrofuran-3-one in the intracellular. MNXR62124_i, no gene assigned.
- H2O + (2R,4S)-2-methyl-2,4-dihydroxydihydrofuran-3-one <-> (2R,4S)-2-methyltetrahydrofuran-2,3,3,4-tetrol in the intracellular. MNXR62125_i, no gene assigned.
- 2-acylglycerol <-> a monoacylglycerol in the intracellular. MNXR63184_i, no gene assigned.
- 2-Hydroxy-2,4-pentadienoate <-> (3Z)-2-oxopent-3-enoate in the intracellular. MNXR63002_i, no gene assigned.
- a peptidoglycan polymer <-> a peptidoglycan polymer with GlcNAc end + a peptidoglycan polymer with 1,6-anhydromuropeptide end in the intracellular. MNXR24217_i (EC 3.2.1.-), encoded by MetaCyc_GI6E_1285_MONOMER or MetaCyc_GI6E_1416_MONOMER or MetaCyc_GI6E_1419_MONOMER or MetaCyc_GI6E_1838_MONOMER.
- 2,3-diketogulonate <-> 2-carboxy-L-xylonolactone in the intracellular. MNXR22398_i, no gene assigned.
- H2O + 2-carboxy-L-xylonolactone <-> H(+) + 2-carboxy-L-threo-pentonate in the intracellular. MNXR22399_i, no gene assigned.
- cyclic- 3,4-O-oxalyl-L-threonate <-> cyclic-2,3-O-oxalyl-L-threonate in the intracellular. MNXR22400_i, no gene assigned.
- a 3' half-tRNA molecule with a hydroxyl on its 5' end <-> a ligated tRNA in the intracellular. MNXR24190_i (EC 6.5.1.-), encoded by MetaCyc_GI6E_797_MONOMER.
- H(+) + UDP-N-acetylmuramoyl-L-alanyl-D-gamma-glutamyl-meso-2,6-diaminoheptanedioate(4-) + ADP + phosphate <-> ATP + UDP-N-acetyl-alpha-D-muramate + L-Ala-D-Glu-meso-A2pm in the intracellular. MNXR56026_i (EC 6.3.2.-), encoded by MetaCyc_GI6E_783_MONOMER.
- double-stranded DNA <-> a 5'-phosphooligonucleotide in the intracellular. MNXR63859_i (EC 3.1.11.5), encoded by MetaCyc_GI6E_2356_MONOMER or MetaCyc_GI6E_2357_MONOMER or MetaCyc_GI6E_2358_MONOMER.
- holocytochrome c <-> an apo c-type cytochrome + heme b in the intracellular. MNXR61979_i (EC 4.4.1.17), encoded by MetaCyc_GI6E_2739_MONOMER.
- 2 H(+) + (E)-cinnamoyl-CoA(4-) <-> 3-phenylpropionyl-CoA in the intracellular. MNXR62091_i, no gene assigned.
- protein polypeptide chain + Arg-tRNA(Arg) <-> tRNA(Arg) + a [protein]-L-arginine in the intracellular. MNXR61880_i (EC 2.3.2.8), encoded by MetaCyc_GI6E_1481_MONOMER.
- a tRNA pseudouridine55 <-> a tRNA uridine55 in the intracellular. MNXR9190_i (EC 5.4.99.25), encoded by MetaCyc_GI6E_1467_MONOMER.
- H(+) + N-carbamoylglycine <-> hydantoin + H2O in the intracellular. MNXR10991_i (EC 3.5.2.2), encoded by MetaCyc_GI6E_1748_MONOMER.
- ATP + double-stranded DNA <-> a negatively supercoiled DNA + ADP + phosphate in the intracellular. MNXR61838_i (EC 5.99.1.3), encoded by MetaCyc_GI6E_390_MONOMER or MetaCyc_GI6E_392_MONOMER or MetaCyc_GI6E_2345_MONOMER.
- a negatively supercoiled DNA <-> a relaxed DNA in the intracellular. MNXR20040_i (EC 5.99.1.2), encoded by MetaCyc_GI6E_8_MONOMER or MetaCyc_GI6E_752_MONOMER or MetaCyc_GI6E_3214_MONOMER or MetaCyc_GI6E_3215_MONOMER.
- a D-5-monosubstituted hydantoin <-> an L-5-monosubstituted hydantoin in the intracellular. D-5-monosubstituted-hydantoin racemase (EC 5.1.99.5), encoded by MetaCyc_GI6E_257_MONOMER or MetaCyc_GI6E_259_MONOMER or MetaCyc_GI6E_1746_MONOMER. KEGG R09704.
- L-5-benzyl-hydantoin <-> D-5-benzyl-hydantoin in the intracellular. MNXR63743_i, encoded by MetaCyc_GI6E_257_MONOMER or MetaCyc_GI6E_259_MONOMER or MetaCyc_GI6E_1746_MONOMER.
- a phosphorylated isocitrate dehydrogenase + ADP <-> an isocitrate dehydrogenase + ATP in the intracellular. MNXR20632_i (EC 2.7.11.5), encoded by MetaCyc_GI6E_2705_MONOMER.
- glycolaldehyde + 2-amino-6-(hydroxymethyl)-7,8-dihydropteridin-4-ol <-> 7,8-dihydromonapterin in the intracellular. MNXR62226_i (EC 4.1.2.25), encoded by MetaCyc_GI6E_3245_MONOMER.
- a tRNA pseudouridine32 <-> a tRNA uridine32 in the intracellular. MNXR9193_i (EC 5.4.99.28), encoded by MetaCyc_GI6E_1021_MONOMER or MetaCyc_GI6E_1407_MONOMER or MetaCyc_GI6E_2700_MONOMER.
- a 23S rRNA pseudouridine2457 <-> a 23S rRNA uridine2457 in the intracellular. MNXR9197_i (EC 5.4.99.20), encoded by MetaCyc_GI6E_1021_MONOMER or MetaCyc_GI6E_1407_MONOMER or MetaCyc_GI6E_2700_MONOMER.
- a pseudouridine2605 in 23S rRNA <-> a 23S rRNA uridine2605 in the intracellular. MNXR9199_i (EC 5.4.99.22), encoded by MetaCyc_GI6E_1021_MONOMER or MetaCyc_GI6E_1407_MONOMER or MetaCyc_GI6E_2612_MONOMER or MetaCyc_GI6E_2700_MONOMER.
- glycine + L-tyrosine zwitterion + L-aspartate(1-) + L-lysinium(1+) + L-threonine zwitterion + L-isoleucine zwitterion + L-leucine zwitterion + L-valine zwitterion + L-argininium(1+) + L-asparagine zwitterion + glutamate(1-) + L-glutamine zwitterion + L-proline + L-histidine zwitterion + L-alanine zwitterion + L-serine + L-cysteine zwitterion + L-methionine zwitterion + L-phenylalanine + L-tryptophan zwitterion + AMP + GMP(3-) + CMP + UMP(2-) + dAMP + dGMP(2-) + dCMP(2-) + dTMP + glycogen + ATP -> ADP + phosphate + biomass in the biomass. BIOMASS_REACTION, no gene assigned.
- H(+) + isobutyryl-CoA + FAD <-> H(+) + FADH2 + methylacrylyl-CoA in the intracellular. MNXR62024_i (EC 1.3.8.-), encoded by MetaCyc_GI6E_3148_MONOMER.
- polypeptide <-> 2 polypeptide in the intracellular. MNXR19827_i (EC 3.4.11.-, 3.4.11.2, 3.4.21.-), encoded by MetaCyc_GI6E_2161_MONOMER.
- H2O + long chain polyphosphate <-> long chain polyphosphate + phosphate in the intracellular. MNXR20341_i (EC 3.6.1.11), encoded by MetaCyc_GI6E_2719_MONOMER.
- ATP + long chain polyphosphate <-> long chain polyphosphate + ADP in the intracellular. MNXR20651_i (EC 2.7.4.1), encoded by MetaCyc_GI6E_2718_MONOMER.